AGORA2 Lactobacillus salivarius GJ 24: Beta-alanine metabolism
Organism: Lactobacillus salivarius GJ 24
5 reactions and 8 genes.
Reactions are grouped by the subsystem they have in other AGORA2 strains.

1. Aminobutyraldehyde Dehydrogenase (ABUTD), EC 1.2.1.-, 1.2.1.19, 1.2.1.3
   4-Aminobutanal + H2O + NAD+ → 4-Aminobutanoate + 2 H+ + NADH  (cytoplasm)
   Genes: LSGJ_RS08530 or WP_003708420.1

2. beta-Alanyl-CoA cmmonia-lyase (BACOAAL)
   beta-Alanyl-CoA ⇌ H+ + Ammonium + acryloyl-CoA(4-)  (cytoplasm)
   Genes: LSGJ_RS00030 or WP_003707037.1

3. beta-Alanyl-N(pai)-methyl-L-histidine hydrolase (BAMHH)
   Anserine + H2O ⇌ 3-Methylhistidine + beta-alanine  (cytoplasm)
   Genes: WP_003707498.1

4. N-(D-1-carboxyethyl)-beta-alanine:NAD+ oxidoreductase(beta-alanine-forming) (CEBALAOR)
   beta-Alanopine + H2O + NAD+ ⇌ beta-alanine + H+ + NADH + Pyruvate  (cytoplasm)
   Genes: LSGJ_RS06000

5. N-Acetyl-beta-alanine amidohydrolase (NABALAAH)
   H2O + N-Acetyl-beta-alanine ⇌ Acetate + beta-alanine  (cytoplasm)
   Genes: LSGJ_RS02700 or WP_004564165.1

Genes: LSGJ_RS08530, WP_003708420.1, LSGJ_RS00030, WP_003707037.1, WP_003707498.1, LSGJ_RS06000, LSGJ_RS02700, WP_004564165.1